# Lipopolysaccharide biosynthesis - Sulfuricella denitrificans
KEGG pathway sdr00540
Organism: Sulfuricella denitrificans (Prokaryotes > Bacteria > Betaproteobacteria > Sulfuricella)
Derived from the reference map by orthology, which does not show that the pathway is active here.
Class: Metabolism > Glycan biosynthesis and metabolism

[KDO2-lipid A biosynthesis, Raetz pathway, LpxL-LpxM type (module M00060, partly present)]
(1) UDP-N-acetyl-alpha-D-glucosamine => UDP-3-O-(3-hydroxytetradecanoyl)-N-acetylglucosamine. (3R)-3-Hydroxytetradecanoyl-[acyl-carrier protein] + UDP-N-acetyl-alpha-D-glucosamine <=> Acyl-carrier protein + UDP-3-O-(3-hydroxytetradecanoyl)-N-acetylglucosamine (R04567, EC 2.3.1.129). Catalysed by UDP-N-acetylglucosamine acyltransferase: SCD_n01623.
(2) UDP-3-O-(3-hydroxytetradecanoyl)-N-acetylglucosamine => UDP-3-O-(3-hydroxytetradecanoyl)-D-glucosamine. UDP-3-O-(3-hydroxytetradecanoyl)-N-acetylglucosamine + H2O <=> UDP-3-O-(3-hydroxytetradecanoyl)-D-glucosamine + Acetate (R04587, EC 3.5.1.108). Catalysed by UDP-3-O-[3-hydroxymyristoyl] N-acetylglucosamine deacetylase: lpxC (SCD_n02478).
(3) UDP-3-O-(3-hydroxytetradecanoyl)-D-glucosamine => UDP-2,3-bis(3-hydroxytetradecanoyl)glucosamine. UDP-3-O-(3-hydroxytetradecanoyl)-D-glucosamine + (3R)-3-Hydroxytetradecanoyl-[acyl-carrier protein] <=> UDP-2,3-bis(3-hydroxytetradecanoyl)glucosamine + Acyl-carrier protein (R04550, EC 2.3.1.191). Catalysed by UDP-3-O-[3-hydroxymyristoyl] glucosamine N-acyltransferase: SCD_n01625.
(4) UDP-2,3-bis(3-hydroxytetradecanoyl)glucosamine => Lipid X. UDP-2,3-bis(3-hydroxytetradecanoyl)glucosamine + H2O <=> UMP + Lipid X (R04549, EC 3.6.1.54). Catalysed by UDP-2,3-diacylglucosamine hydrolase: SCD_n00893.
(5) UDP-2,3-bis(3-hydroxytetradecanoyl)glucosamine + Lipid X => Lipid A disaccharide. UDP-2,3-bis(3-hydroxytetradecanoyl)glucosamine + Lipid X <=> UDP + Lipid A disaccharide (R04606, EC 2.4.1.182). Catalysed by lipid-A-disaccharide synthase: SCD_n01622.
(6) Lipid A disaccharide => 2,3,2'3'-Tetrakis(3-hydroxytetradecanoyl)-D-glucosaminyl-1,6-beta-D-glucosamine 1,4'-bisphosphate. ATP + Lipid A disaccharide <=> ADP + 2,3,2'3'-Tetrakis(3-hydroxytetradecanoyl)-D-glucosaminyl-1,6-beta-D-glucosamine 1,4'-bisphosphate (R04657, EC 2.7.1.130). Catalysed by tetraacyldisaccharide 4'-kinase: SCD_n01893.
(7) 2,3,2'3'-Tetrakis(3-hydroxytetradecanoyl)-D-glucosaminyl-1,6-beta-D-glucosamine 1,4'-bisphosphate => 3-Deoxy-D-manno-octulosonyl-lipid IV(A). 2,3,2'3'-Tetrakis(3-hydroxytetradecanoyl)-D-glucosaminyl-1,6-beta-D-glucosamine 1,4'-bisphosphate + CMP-3-deoxy-D-manno-octulosonate <=> 3-Deoxy-D-manno-octulosonyl-lipid IV(A) + CMP (R04658, EC 2.4.99.12). Catalysed by 3-deoxy-D-manno-octulosonic-acid transferase: SCD_n02917.
(8) 3-Deoxy-D-manno-octulosonyl-lipid IV(A) => KDO2-lipid IVA. 3-Deoxy-D-manno-octulosonyl-lipid IV(A) + CMP-3-deoxy-D-manno-octulosonate <=> KDO2-lipid IVA + CMP (R05074, EC 2.4.99.13). Catalysed by 3-deoxy-D-manno-octulosonic-acid transferase: SCD_n02917.
(9) KDO2-lipid IVA => Lauroyl-KDO2-lipid IV(A). Dodecanoyl-[acyl-carrier protein] + KDO2-lipid IVA <=> Lauroyl-KDO2-lipid IV(A) + Acyl-carrier protein (R05146, EC 2.3.1.241). Catalysed by Kdo2-lipid IVA lauroyltransferase/acyltransferase: SCD_n00308.
(10) Lauroyl-KDO2-lipid IV(A) => KDO2-lipid A. Reaction R05075. No gene is listed for this step.

[Further reactions]
* 4'-Dephosphorylated 1-PEtN-KDO-lipid A => H. pylori KDO-lipid A. 4'-Dephosphorylated 1-PEtN-KDO-lipid A + H2O <=> H. pylori KDO-lipid A + (R)-3-(Tetradecanoyloxy)hexadecanoic acid (R12204, EC 3.1.1.-). Catalysed by lipid A 3-O-deacylase: SCD_n01449, SCD_n01824.
* KDO2-lipid A => 3'-O-Deacylated KDO2-lipid A. KDO2-lipid A + H2O <=> 3'-O-Deacylated KDO2-lipid A + (R)-3-(Tetradecanoyloxy)tetradecanoic acid (R12196, EC 3.1.1.-). Catalysed by lipid A 3-O-deacylase: SCD_n01449, SCD_n01824.
* D-Arabinose 5-phosphate => 3-Deoxy-D-manno-octulosonate 8-phosphate. 3-Deoxy-D-manno-octulosonate 8-phosphate + Orthophosphate <=> Phosphoenolpyruvate + D-Arabinose 5-phosphate + H2O (R03254, EC 2.5.1.55). Catalysed by 2-dehydro-3-deoxyphosphooctonate aldolase (KDO 8-P synthase): kdsA (SCD_n01611).
* 3-Deoxy-D-manno-octulosonate 8-phosphate => 3-Deoxy-D-manno-octulosonate. 3-Deoxy-D-manno-octulosonate 8-phosphate + H2O <=> 3-Deoxy-D-manno-octulosonate + Orthophosphate (R03350, EC 3.1.3.45). Catalysed by 3-deoxy-D-manno-octulosonate 8-phosphate phosphatase (KDO 8-P phosphatase): SCD_n00561.
* 3-Deoxy-D-manno-octulosonate => CMP-3-deoxy-D-manno-octulosonate. CTP + 3-Deoxy-D-manno-octulosonate <=> Diphosphate + CMP-3-deoxy-D-manno-octulosonate (R03351, EC 2.7.7.38). Catalysed by 3-deoxy-manno-octulosonate cytidylyltransferase (CMP-KDO synthetase): SCD_n01891.
* Sedoheptulose 7-phosphate <=> D-glycero-beta-D-manno-Heptose 7-phosphate (R05645, EC 5.3.1.28). Catalysed by D-sedoheptulose 7-phosphate isomerase: SCD_n02502.
* D-glycero-beta-D-manno-Heptose 7-phosphate => D-glycero-beta-D-manno-Heptose 1,7-bisphosphate. ATP + D-glycero-beta-D-manno-Heptose 7-phosphate <=> ADP + D-glycero-beta-D-manno-Heptose 1,7-bisphosphate (R05646, EC 2.7.1.167). Catalysed by D-glycero-beta-D-manno-heptose-7-phosphate kinase: SCD_n01040.
* D-glycero-beta-D-manno-Heptose 1,7-bisphosphate => D-glycero-beta-D-manno-Heptose 1-phosphate. D-glycero-beta-D-manno-Heptose 1,7-bisphosphate + H2O <=> D-glycero-beta-D-manno-Heptose 1-phosphate + Orthophosphate (R05647, EC 3.1.3.82). Catalysed by D-glycero-D-manno-heptose 1,7-bisphosphate phosphatase: gmhB (SCD_n02567).
* D-glycero-beta-D-manno-Heptose 1-phosphate => ADP-D-glycero-beta-D-manno-heptose. ATP + D-glycero-beta-D-manno-Heptose 1-phosphate <=> Diphosphate + ADP-D-glycero-beta-D-manno-heptose (R05644, EC 2.7.7.70). Catalysed by D-glycero-beta-D-manno-heptose 1-phosphate adenylyltransferase: SCD_n02504.
* ADP-D-glycero-beta-D-manno-heptose <=> ADP-L-glycero-beta-D-manno-heptose (R05176, EC 5.1.3.20). Catalysed by ADP-L-glycero-D-manno-heptose 6-epimerase: SCD_n01041.
* Sedoheptulose 7-phosphate <=> D-glycero-alpha-D-manno-Heptose 7-phosphate (R09769, EC 5.3.1.28). Catalysed by D-sedoheptulose 7-phosphate isomerase: SCD_n02502.
* D-glycero-alpha-D-manno-Heptose 1,7-bisphosphate => D-glycero-alpha-D-manno-Heptose 1-phosphate. D-glycero-alpha-D-manno-Heptose 1,7-bisphosphate + H2O <=> D-glycero-alpha-D-manno-Heptose 1-phosphate + Orthophosphate (R09771, EC 3.1.3.83). Catalysed by D-glycero-D-manno-heptose 1,7-bisphosphate phosphatase: gmhB.
* Octadecanoyl-[acyl-carrier protein] + H. pylori KDO2-lipid IVA <=> Stearoyl-KDO2-lipid IVA + Acyl-carrier protein (R12193, EC 2.3.1.-). Catalysed by Kdo2-lipid IVA lauroyltransferase/acyltransferase: SCD_n00308.
* D-Arabinose 5-phosphate <=> D-Ribulose 5-phosphate (R01530, EC 5.3.1.13). Catalysed by arabinose-5-phosphate isomerase: SCD_n00562.
* 3-Deoxy-D-manno-octulosonyl-lipid IV(A) + CMP-3-deoxy-D-manno-octulosonate <=> Di[3-deoxy-D-manno-octulosonyl]-lipid IV(A) + CMP (R06285, EC 2.4.99.13). Catalysed by 3-deoxy-D-manno-octulosonic-acid transferase: SCD_n02917.

[Other genes on the map]
* SCD_n02916: lipopolysaccharide heptosyltransferase I [K02841; EC 2.4.99.23]
* SCD_n01961: lipopolysaccharide heptosyltransferase II [K02843; EC 2.4.99.24]
* SCD_n02861: lipopolysaccharide heptosyltransferase III [K02849; EC 2.4.99.25]
* SCD_n02872: glycosyl transferase family protein [K02849; EC 2.4.99.25]
* SCD_n02862: glycosyl transferase group 1 [K02844; EC 2.4.1.-]
